# Sulfur metabolism - Mycolicibacterium mageritense
KEGG pathway mmat00920
Organism: Mycolicibacterium mageritense (Prokaryotes > Bacteria > Actinomycetota > Mycolicibacterium)
Projected from a reference pathway through KEGG orthologs, so not all of it need apply to this organism.
Class: Metabolism > Energy metabolism

Sulfur is an essential element for life and the metabolism of organic sulfur compounds plays an important role in the global sulfur cycle. Sulfur occurs in various oxidation states ranging from +6 in sulfate to -2 in sulfide (H2S). Sulfate reduction can occur in both an energy consuming assimilatory pathway and an energy producing dissimilatory pathway. The assimilatory pathway, which is found in a wide range of organisms, produces reduced sulfur compounds for the biosynthesis of S-containing amino acids and does not lead to direct excretion of sulfide. In the dissimilatory pathway, which is restricted to obligatory anaerobic bacterial and archaeal lineages, sulfate (or sulfur) is the terminal electron acceptor of the respiratory chain producing large quantities of inorganic sulfide. Both pathways start from the activation of sulfate by reaction with ATP to form adenylyl sulfate (APS). In the assimilatory pathway APS is converted to 3'-phosphoadenylyl sulfate (PAPS) and then reduced to sulfite, and sulfite is further reduced to sulfide by the assimilatory sulfite reductase. In the dissimilatory pathway APS is directly reduced to sulfite, and sulfite is further reduced to sulfide by the dissimilatory sulfite reductase. The capacity for oxidation of sulfur is quite widespread among bacteria and archaea, comprising phototrophs and chemolithoautotrophs. The SOX (sulfur-oxidation) system is a well-known sulfur oxidation pathway and is found in both photosynthetic and non-photosynthetic sulfur-oxidizing bacteria. Green sulfur bacteria and purple sulfur bacteria carry out anoxygenic photosynthesis with reduced sulfur compounds such as sulfide and elemental sulfur, as well as thiosulfate (in some species with the SOX system), as the electron donor for photoautotrophic growth. In some chemolithoautotrophic sulfur oxidizers (such as Thiobacillus denitrificans), it has been suggested that dissimilatory sulfur reduction enzymes operate in the reverse direction, forming a sulfur oxidation pathway from sulfite to APS and then to sulfate.

Assimilatory sulfate reduction, sulfate => H2S (module M00176, complete in this genome):
1) Sulfate <=> Adenylyl sulfate. ATP + Sulfate <=> Diphosphate + Adenylyl sulfate (R00529, EC 2.7.7.4). Catalysed by bifunctional enzyme CysN/CysC: cysNC (MMAGJ_02600), MMAGJ_14770; sulfate adenylyltransferase subunit 2: cysD (MMAGJ_02610), MMAGJ_14760.
2) Adenylyl sulfate => 3'-Phosphoadenylyl sulfate. ATP + Adenylyl sulfate <=> ADP + 3'-Phosphoadenylyl sulfate (R00509, EC 2.7.1.25). Catalysed by bifunctional enzyme CysN/CysC: cysNC, MMAGJ_14770.
3) 3'-Phosphoadenylyl sulfate => Sulfite. Thioredoxin + 3'-Phosphoadenylyl sulfate <=> Thioredoxin disulfide + Sulfite + Adenosine 3',5'-bisphosphate (R02021, EC 1.8.4.8). Catalysed by phosphoadenosine phosphosulfate reductase: cysH (MMAGJ_75670).
4) Sulfite <=> Hydrogen sulfide. Hydrogen sulfide + 3 NADP+ + 3 H2O <=> Sulfite + 3 NADPH + 3 H+ (R00858, EC 1.8.1.2). Catalysed by sulfite reductase (NADPH) flavoprotein alpha-component: MMAGJ_54130, MMAGJ_71710. Alternatively: Hydrogen sulfide + 6 Oxidized ferredoxin + 3 H2O <=> Sulfite + 6 Reduced ferredoxin + 6 H+ (R00859, EC 1.8.7.1). Catalysed by sulfite reductase (ferredoxin): MMAGJ_75660.

Further reactions:
  O-Acetyl-L-serine + Hydrogen sulfide => L-Cysteine. O-Acetyl-L-serine + Hydrogen sulfide <=> L-Cysteine + Acetate (R00897, EC 2.5.1.47). Catalysed by cysteine synthase: MMAGJ_31760.
  3'-Phosphoadenylyl sulfate => Adenylyl sulfate. 3'-Phosphoadenylyl sulfate + H2O <=> Adenylyl sulfate + Orthophosphate (R00508, EC 3.1.3.7). Catalysed by 3'(2'), 5'-bisphosphate nucleotidase: MMAGJ_02590, MMAGJ_71420, MMAGJ_77920; bifunctional oligoribonuclease and PAP phosphatase NrnA: MMAGJ_56170.
  O-Succinyl-L-homoserine + Hydrogen sulfide => Succinate + L-Homocysteine. O-Succinyl-L-homoserine + Hydrogen sulfide <=> L-Homocysteine + Succinate (R01288, EC 2.5.1.48, 2.5.1.-). Catalysed by cystathionine gamma-synthase: MMAGJ_06050; O-succinylhomoserine sulfhydrylase: metZ (MMAGJ_35800).
  Hydrogen sulfide => Polysulfide. n Hydrogen sulfide + n Quinone <=> Polysulfide + n Hydroquinone (R10152, EC 1.8.5.4). Catalysed by sulfide:quinone oxidoreductase: MMAGJ_68950, MMAGJ_75700.
  Methanethiol => Dimethyl sulfide. S-Adenosyl-L-methionine + Methanethiol <=> S-Adenosyl-L-homocysteine + Dimethyl sulfide (R11546, EC 2.1.1.334). Catalysed by methanethiol S-methyltransferase: MMAGJ_25040.
  Thiosulfate => Sulfite. Thiosulfate + Cyanide ion <=> Sulfite + Thiocyanate (R01931, EC 2.8.1.1). Catalysed by thiosulfate/3-mercaptopyruvate sulfurtransferase: MMAGJ_12720, sseA (MMAGJ_47220), MMAGJ_62710, MMAGJ_68440.
  L-Homoserine => O-Succinyl-L-homoserine. Succinyl-CoA + L-Homoserine <=> CoA + O-Succinyl-L-homoserine (R01777, EC 2.3.1.46). Catalysed by homoserine O-acetyltransferase/O-succinyltransferase: metX (MMAGJ_45710), MMAGJ_49190.
  Alkanesulfonate => Sulfite. Alkanesulfonate + Reduced FMN + Oxygen <=> Aldehyde + FMN + Sulfite + H2O (R07210, EC 1.14.14.5). Catalysed by FMN reductase: MMAGJ_01280, MMAGJ_45370, MMAGJ_67680; alkanesulfonate monooxygenase: MMAGJ_56480, MMAGJ_70500.
  Dimethyl sulfone => Methanesulfonic acid. Dimethyl sulfone + 2 Reduced FMN + 2 Oxygen <=> Methanesulfonic acid + Formaldehyde + 2 FMN + 2 H2O (R10203, EC 1.14.14.35). Catalysed by dimethylsulfone monooxygenase: MMAGJ_08830.
  Methanesulfonic acid => Sulfite. Methanesulfonic acid + Reduced FMN + Oxygen <=> FMN + Sulfite + H2O + Formaldehyde (R10206, EC 1.14.14.34, 1.14.14.5). Catalysed by FMN reductase: MMAGJ_01280, MMAGJ_45370, MMAGJ_67680; alkanesulfonate monooxygenase: MMAGJ_56480, MMAGJ_70500.

Other genes on the map:
  MMAGJ_08950: nitrate ABC transporter substrate-binding protein [K15553]
  MMAGJ_08960: ABC transporter permease [K15554]
  ssuB_1 (MMAGJ_08970): aliphatic sulfonates import ATP-binding protein SsuB [K15555; EC 7.6.2.14]
  MMAGJ_13920: hypothetical protein [K15554]
  MMAGJ_21780: ABC transporter [K10831; EC 7.6.2.7]
  MMAGJ_21790: glycine/betaine ABC transporter substrate-binding protein [K15551]
  MMAGJ_21800: ABC transporter permease [K15552]
  MMAGJ_40950: ABC transporter substrate-binding protein [K15553]
  MMAGJ_40960: putative nitrate ABC transporter, permease protein [K15554]
  MMAGJ_40970: ABC transporter ATP-binding protein [K15555; EC 7.6.2.14]
  MMAGJ_60430: putative nitrate ABC transporter, periplasmic protein [K15553]
  MMAGJ_60440: putative nitrate ABC transporter, permease protein [K15554]
  MMAGJ_60450: putative nitrate ABC transporter, ATP-binding protein [K15555; EC 7.6.2.14]
  MMAGJ_65300: sulfonate ABC transporter periplasmic sulfonate-binding protein SsuA [K15553]
  ssuB_3 (MMAGJ_65310): aliphatic sulfonates import ATP-binding protein SsuB [K15555; EC 7.6.2.14]
  MMAGJ_65320: ABC transporter permease [K15554]
  MMAGJ_70510: ABC transporter substrate-binding protein [K15553]
  ssuB_4 (MMAGJ_70520): aliphatic sulfonates import ATP-binding protein SsuB [K15555; EC 7.6.2.14]
  MMAGJ_70530: ABC transporter permease [K15554]
  cysA (MMAGJ_75740): sulfate/thiosulfate import ATP-binding protein CysA [K02045; EC 7.3.2.3]
  cysW (MMAGJ_75750): sulfate ABC transporter permease subunit CysW [K02047]
  cysT (MMAGJ_75760): sulfate ABC transporter permease subunit CysT [K02046]
  MMAGJ_75770: sulfate ABC transporter substrate-binding protein [K23163]

Compounds on the reference map, across all species:
Acetate; Succinate; 3'-Phosphoadenylyl sulfate; Adenosine 3',5'-bisphosphate; Sulfate; L-Serine; L-Methionine; Acetaldehyde; Sulfur; Sulfite; L-Cysteine; L-Homocysteine; Propanoate; Adenylyl sulfate; Taurine; L-Homoserine; Hydrogen sulfide; Thiosulfate; Methanethiol; Acrylic acid; Dimethyl sulfide; Propenoyl-CoA; O-Acetyl-L-serine; 3-Hydroxypropanoate; O-Succinyl-L-homoserine; 4-Methylthio-2-oxobutanoic acid; Trithionate; Tetrathionate; S-Methyl-L-methionine; 2-(Methylthio)ethanesulfonate; S,S-Dimethyl-beta-propiothetin; 3-(Methylthio)propanoate; Dimethyl sulfone; Dimethyl sulfoxide; Methanesulfonic acid; Alkanesulfonate; S-Sulfanylglutathione; Polysulfide; 3-(Methylthio)propanoyl-CoA; 3-(Methylthio)acryloyl-CoA; (2R)-2-Hydroxy-4-(methylsulfanyl)butanoate; (2R)-4-(Dimethylsulfaniumyl)-2-hydroxybutanoate; Protein-trisulfide; 3-Aminopropyl(dimethyl)sulfanium; 3-Dimethylsulfoniopropionaldehyde

Modules complete in this genome:
  Assimilatory sulfate reduction, sulfate => H2S (M00176)

Related pathways:
  Glycine, serine and threonine metabolism; Cysteine and methionine metabolism; Propanoate metabolism; Methane metabolism; Other carbon fixation pathways
